Organism: Frisingicoccus caecimuris. Proteins placed by automatic annotation (unreviewed entries).

Other members. Genes: EV212_103203 (A0A4R2LJD2), EV212_102177 (A0A4R2LK92)

Pathway: butanoate metabolism (lipid metabolism) in Frisingicoccus caecimuris.
